Iron-sulfur cluster biosynthesis in Lentithecium fluviatile CBS 122367

Class: Cofactor biosynthesis. Proteins placed by automatic annotation (unreviewed entries).

Other members. Genes: K458DRAFT_175278 (A0A6G1JC16)
